Gut microbiome atlas model msp_1637: Transport
Organism: unclassified Ruminococcaceae (metagenomic species pangenome msp_1637)
165 reactions.
The model file names no subsystems; reactions are grouped by the subsystem or pathway that their identifiers have in BiGG, VMH, KEGG or MetaCyc, so a group may be only a fragment of its pathway.

1. t_Cl
   Cl- [boundary] <=> Cl- [cytosol]

2. t_Sulfate
   Sulfate [boundary] <=> Sulfate [cytosol]

3. t_Cu2+
   Cu2+ [boundary] <=> Cu2+ [cytosol]

4. t_Mg
   Mg [boundary] <=> Mg [cytosol]

5. t_Ca2+
   Ca2+ [boundary] <=> Ca2+ [cytosol]

6. t_NH3
   NH3 [boundary] <=> NH3 [cytosol]

7. t_H2O
   H2O [boundary] <=> H2O [cytosol]

8. t_Biomass
   Biomass [boundary] <=> Biomass [cytosol]

9. t_Butyrate
   Butyrate [boundary] <=> Butyrate [cytosol]

10. t_D-Lactate
   D-Lactate [boundary] <=> D-Lactate [cytosol]

11. t_Ethanol
   Ethanol [boundary] <=> Ethanol [cytosol]

12. t_Formate
   Formate [boundary] <=> Formate [cytosol]

13. t_H2
   H2 [boundary] <=> H2 [cytosol]

14. t_L-Lactate
   L-Lactate [boundary] <=> L-Lactate [cytosol]

15. t_Nitrite
   Nitrite [boundary] <=> Nitrite [cytosol]

16. t_Phosphate
   Phosphate [boundary] <=> Phosphate [cytosol]

17. t_Propionate
   Propionate [boundary] <=> Propionate [cytosol]

18. t_O2
   O2 [boundary] <=> O2 [cytosol]

19. t_D-Glucose
   D-Glucose [boundary] <=> D-Glucose [cytosol]

20. t_CO2
   CO2 [boundary] <=> CO2 [cytosol]

21. t_Acetate
   Acetate [boundary] <=> Acetate [cytosol]

22. t_Succinate
   Succinate [boundary] <=> Succinate [cytosol]

23. t_(S,S)-2,3-Butanediol
   (S,S)-2,3-Butanediol [boundary] <=> (S,S)-2,3-Butanediol [cytosol]

24. t_BDOH
   BDOH [boundary] <=> BDOH [cytosol]

25. t_H2S
   H2S [boundary] <=> H2S [cytosol]

26. t_Fe2
   Fe2+ [boundary] <=> Fe2+ [cytosol]

27. t_fe3
   fe3 [boundary] <=> fe3 [cytosol]

28. t_Acetaldehyde
   Acetaldehyde [boundary] <=> Acetaldehyde [cytosol]

29. t_Adenosine
   Adenosine [boundary] <=> Adenosine [cytosol]

30. t_AMP
   AMP [boundary] <=> AMP [cytosol]

31. t_Amylotriose
   Amylotriose [boundary] <=> Amylotriose [cytosol]

32. t_BIOT
   BIOT [boundary] <=> BIOT [cytosol]

33. t_Choline
   Choline [boundary] <=> Choline [cytosol]

34. t_Cytidine
   Cytidine [boundary] <=> Cytidine [cytosol]

35. t_Cytosine
   Cytosine [boundary] <=> Cytosine [cytosol]

36. t_DAlanine
   D-Alanine [boundary] <=> D-Alanine [cytosol]

37. t_Deoxyadenosine
   Deoxyadenosine [boundary] <=> Deoxyadenosine [cytosol]

38. t_Deoxycytidine
   Deoxycytidine [boundary] <=> Deoxycytidine [cytosol]

39. t_Deoxyguanosine
   Deoxyguanosine [boundary] <=> Deoxyguanosine [cytosol]

40. t_Deoxyinosine
   Deoxyinosine [boundary] <=> Deoxyinosine [cytosol]

41. t_Deoxyuridine
   Deoxyuridine [boundary] <=> Deoxyuridine [cytosol]

42. t_DRibose
   D-Ribose [boundary] <=> D-Ribose [cytosol]

43. t_Glycerol
   Glycerol [boundary] <=> Glycerol [cytosol]

44. t_GSH
   GSH [boundary] <=> GSH [cytosol]

45. t_Guanine
   Guanine [boundary] <=> Guanine [cytosol]

46. t_H2S2O3
   H2S2O3 [boundary] <=> H2S2O3 [cytosol]

47. t_Heme
   Heme [boundary] <=> Heme [cytosol]

48. t_Homocysteine
   Homocysteine [boundary] <=> Homocysteine [cytosol]

49. t_HYXN
   HYXN [boundary] <=> HYXN [cytosol]

50. t_Inosine
   Inosine [boundary] <=> Inosine [cytosol]

51. t_LACT
   LACT [boundary] <=> LACT [cytosol]

52. t_LAlanine
   L-Alanine [boundary] <=> L-Alanine [cytosol]

53. t_LArabinose
   L-Arabinose [boundary] <=> L-Arabinose [cytosol]

54. t_LArginine
   L-Arginine [boundary] <=> L-Arginine [cytosol]

55. t_LAsparagine
   L-Asparagine [boundary] <=> L-Asparagine [cytosol]

56. t_LAspartate
   L-Aspartate [boundary] <=> L-Aspartate [cytosol]

57. t_LCysteine
   L-Cysteine [boundary] <=> L-Cysteine [cytosol]

58. t_LGlutamate
   L-Glutamate [boundary] <=> L-Glutamate [cytosol]

59. t_LGlutamine
   L-Glutamine [boundary] <=> L-Glutamine [cytosol]

60. t_LHistidine
   L-Histidine [boundary] <=> L-Histidine [cytosol]

61. t_LInositol
   L-Inositol [boundary] <=> L-Inositol [cytosol]

62. t_LIsoleucine
   L-Isoleucine [boundary] <=> L-Isoleucine [cytosol]

63. t_LLeucine
   L-Leucine [boundary] <=> L-Leucine [cytosol]

64. t_LLysine
   L-Lysine [boundary] <=> L-Lysine [cytosol]

65. t_LMethionine
   L-Methionine [boundary] <=> L-Methionine [cytosol]

66. t_LPhenylalanine
   L-Phenylalanine [boundary] <=> L-Phenylalanine [cytosol]

67. t_LThreonine
   L-Threonine [boundary] <=> L-Threonine [cytosol]

68. t_LTryptophan
   L-Tryptophan [boundary] <=> L-Tryptophan [cytosol]

69. t_LTyrosine
   L-Tyrosine [boundary] <=> L-Tyrosine [cytosol]

70. t_LValine
   L-Valine [boundary] <=> L-Valine [cytosol]

71. t_Maltose
   Maltose [boundary] <=> Maltose [cytosol]

72. t_Niacin
   Niacin [boundary] <=> Niacin [cytosol]

73. t_Ornithine
   Ornithine [boundary] <=> Ornithine [cytosol]

74. t_PPi
   PPi [boundary] <=> PPi [cytosol]

75. t_Pyridoxol
   Pyridoxol [boundary] <=> Pyridoxol [cytosol]

76. t_XAN
   XAN [boundary] <=> XAN [cytosol]

77. t_1,3Propanediol
   1,3-Propanediol [boundary] <=> 1,3-Propanediol [cytosol]

78. t_5Deoxyadenosine
   5'-Deoxyadenosine [boundary] <=> 5'-Deoxyadenosine [cytosol]

79. t_Acetoacetate
   Acetoacetate [boundary] <=> Acetoacetate [cytosol]

80. t_BET
   BET [boundary] <=> BET [cytosol]

81. t_Calomide
   Calomide [boundary] <=> Calomide [cytosol]

82. t_Cbl
   Cbl [boundary] <=> Cbl [cytosol]

83. t_Citrate
   Citrate [boundary] <=> Citrate [cytosol]

84. t_CysGly
   Cys-Gly [boundary] <=> Cys-Gly [cytosol]

85. t_Glycine
   Glycine [boundary] <=> Glycine [cytosol]

86. t_Glycolaldehyde
   Glycolaldehyde [boundary] <=> Glycolaldehyde [cytosol]

87. t_LProline
   L-Proline [boundary] <=> L-Proline [cytosol]

88. t_Maltohexaose
   Maltohexaose [boundary] <=> Maltohexaose [cytosol]

89. t_Methanol
   Methanol [boundary] <=> Methanol [cytosol]

90. t_NAcetylDglucosamine
   N-Acetyl-D-glucosamine [boundary] <=> N-Acetyl-D-glucosamine [cytosol]

91. t_PM
   PM [boundary] <=> PM [cytosol]

92. t_Putrescine
   Putrescine [boundary] <=> Putrescine [cytosol]

93. t_Pyridoxal
   Pyridoxal [boundary] <=> Pyridoxal [cytosol]

94. t_Riboflavin
   Riboflavin [boundary] <=> Riboflavin [cytosol]

95. t_Salicin
   Salicin [boundary] <=> Salicin [cytosol]

96. t_Sorbitol
   Sorbitol [boundary] <=> Sorbitol [cytosol]

97. t_Spermidine
   Spermidine [boundary] <=> Spermidine [cytosol]

98. t_Sucrose
   Sucrose [boundary] <=> Sucrose [cytosol]

99. t_Taurine
   Taurine [boundary] <=> Taurine [cytosol]

100. t_Thiamin
   Thiamin [boundary] <=> Thiamin [cytosol]

101. t_Thymidine
   Thymidine [boundary] <=> Thymidine [cytosol]

102. t_Thyminose
   Thyminose [boundary] <=> Thyminose [cytosol]

103. t_TRHL
   TRHL [boundary] <=> TRHL [cytosol]

104. t_Uracil
   Uracil [boundary] <=> Uracil [cytosol]

105. t_Uridine
   Uridine [boundary] <=> Uridine [cytosol]

106. t_Ursin
   Ursin [boundary] <=> Ursin [cytosol]

107. t_Mn2+
   Mn2+ [boundary] <=> Mn2+ [cytosol]

108. t_Formaldehyde
   Formaldehyde [boundary] <=> Formaldehyde [cytosol]

109. t_Fumarate
   Fumarate [boundary] <=> Fumarate [cytosol]

110. t_Oxidized glutathione
   Oxidized glutathione [boundary] <=> Oxidized glutathione [cytosol]

111. t_Adenine
   Adenine [boundary] <=> Adenine [cytosol]

112. t_Nicotinamide
   Nicotinamide [boundary] <=> Nicotinamide [cytosol]

113. t_Co2+
   Co2+ [boundary] <=> Co2+ [cytosol]

114. t_D-Arabinose
   D-Arabinose [boundary] <=> D-Arabinose [cytosol]

115. t_D-Glutamate
   D-Glutamate [boundary] <=> D-Glutamate [cytosol]

116. t_Nitrate
   Nitrate [boundary] <=> Nitrate [cytosol]

117. t_Chorismate
   Chorismate [boundary] <=> Chorismate [cytosol]

118. t_Folate
   Folate [boundary] <=> Folate [cytosol]

119. t_N-Acetyl-D-mannosamine
   N-Acetyl-D-mannosamine [boundary] <=> N-Acetyl-D-mannosamine [cytosol]

120. t_Siroheme
   Siroheme [boundary] <=> Siroheme [cytosol]

121. t_Menaquinone 7
   Menaquinone 7 [boundary] <=> Menaquinone 7 [cytosol]

122. NADH dehydrogenase (menaquinone-7 & 4 protons), EC 1.6.5.3
   NADH [cytosol] + 5 H+ [cytosol] + Menaquinone 7 [cytosol] => NAD [cytosol] + mql7 [cytosol] + 4 H+ [extracellularC]

123. NADH dehydrogenase (Menaquinone 7 & 2 protons)
   NADH [cytosol] + 3 H+ [cytosol] + Menaquinone 7 [cytosol] => NAD [cytosol] + mql7 [cytosol] + 2 H+ [extracellularC]

124. t_2-Demethylmenaquinone 8
   2-Demethylmenaquinone 8 [boundary] <=> 2-Demethylmenaquinone 8 [cytosol]

125. NADH dehydrogenase (demethylmenaquinone-8 & 3 protons) (periplasm), EC 1.6.5.3
   NADH [cytosol] + 2-Demethylmenaquinone 8 [cytosol] + H+ [extracellularC] => NAD [cytosol] + 2-Demethylmenaquinol 8 [cytosol]

126. NADH dehydrogenase (demethylmenaquinone-8 & 2.8 protons), EC 1.6.5.3
   NADH [cytosol] + 3.8 H+ [cytosol] + 2-Demethylmenaquinone 8 [cytosol] => NAD [cytosol] + 2-Demethylmenaquinol 8 [cytosol] + 2.8 H+ [extracellularC]

127. t_Menaquinone 8
   Menaquinone 8 [boundary] <=> Menaquinone 8 [cytosol]

128. NADH dehydrogenase (menaquinone-8 & 3 protons) (periplasm), EC 1.6.5.3
   NADH [cytosol] + 4 H+ [cytosol] + Menaquinone 8 [cytosol] => NAD [cytosol] + Menaquinol 8 [cytosol] + 3 H+ [extracellularC]

129. NADH dehydrogenase (menaquinone-8 & 2 protons), EC 1.6.5.3
   NADH [cytosol] + 3 H+ [cytosol] + Menaquinone 8 [cytosol] => NAD [cytosol] + Menaquinol 8 [cytosol] + 2 H+ [extracellularC]

130. t_Ubiquinone-8
   Ubiquinone-8 [boundary] <=> Ubiquinone-8 [cytosol]

131. t_2-Oxobutyrate
   2-Oxobutyrate [boundary] <=> 2-Oxobutyrate [cytosol]

132. t_3MOP
   3MOP [boundary] <=> 3MOP [cytosol]

133. t_ABEE
   ABEE [boundary] <=> ABEE [cytosol]

134. t_Neu5Ac
   Neu5Ac [boundary] <=> Neu5Ac [cytosol]

135. t_Glycerol-3-phosphate
   Glycerol-3-phosphate [boundary] <=> Glycerol-3-phosphate [cytosol]

136. t_H+
   H+ [boundary] <=> H+ [cytosol]

137. t_indol
   indol [boundary] <=> indol [cytosol]

138. t_Nicotinamide ribonucleotide
   Nicotinamide ribonucleotide [boundary] <=> Nicotinamide ribonucleotide [cytosol]

139. t_PAN
   PAN [boundary] <=> PAN [cytosol]

140. t_Pyridoxal phosphate
   Pyridoxal phosphate [boundary] <=> Pyridoxal phosphate [cytosol]

141. t_Zn2+
   Zn2+ [boundary] <=> Zn2+ [cytosol]

142. t_1,2-Diacyl-sn-glycerol dioctadecanoyl
   1,2-Diacyl-sn-glycerol dioctadecanoyl [boundary] <=> 1,2-Diacyl-sn-glycerol dioctadecanoyl [cytosol]

143. t_meso-2,6-Diaminopimelate
   meso-2,6-Diaminopimelate [boundary] <=> meso-2,6-Diaminopimelate [cytosol]

144. t_L-Serine
   L-Serine [boundary] <=> L-Serine [cytosol]

145. t_D-Fructose
   D-Fructose [boundary] <=> D-Fructose [cytosol]

146. t_D-Mannose
   D-Mannose [boundary] <=> D-Mannose [cytosol]

147. t_L-Rhamnose
   L-Rhamnose [boundary] <=> L-Rhamnose [cytosol]

148. t_beta D-Galactose
   beta D-Galactose [boundary] <=> beta D-Galactose [cytosol]

149. t_L-Fucose
   L-Fucose [boundary] <=> L-Fucose [cytosol]

150. t_Arabinan
   Arabinan [boundary] <=> Arabinan [cytosol]

151. t_Starch
   Starch [boundary] <=> Starch [cytosol]

152. t_octanoate
   octanoate [boundary] <=> octanoate [cytosol]

153. t_Melibiose
   Melibiose [boundary] <=> Melibiose [cytosol]

154. t_Amylose
   Amylose [boundary] <=> Amylose [cytosol]

155. t_Raffinose_Melitose
   Melitose [boundary] <=> Melitose [cytosol]

156. t_Isovaleric_acid
   Isovaleric acid [boundary] <=> Isovaleric acid [cytosol]

157. t_H2O2
   H2O2 [boundary] <=> H2O2 [cytosol]

158. t_Nitric_oxide
   NO [boundary] <=> NO [cytosol]

159. NADH dehydrogenase (ubiquinone-8 & 3 protons) (periplasm), EC 1.6.5.3
   NADH [cytosol] + 4 H+ [cytosol] + Ubiquinone-8 [cytosol] => NAD [cytosol] + Ubiquinol-8 [cytosol] + 3 H+ [extracellularC]

160. NADH:ubiquinone oxidoreductase, EC 1.6.5.3, 1.6.99.3
   QH2 [cytosol] => Q [cytosol] + 2 H+ [extracellularC]

161. NADH dehydrogenase (ubiquinone-8 & 4 protons), EC 1.6.5.3
   NADH [cytosol] + 5 H+ [cytosol] + Ubiquinone-8 [cytosol] => NAD [cytosol] + Ubiquinol-8 [cytosol] + 4 H+ [extracellularC]

162. NADH dehydrogenase (methylmenaquinone-7 & 4 protons), EC 1.6.5.3
   NADH [cytosol] + 5 H+ [cytosol] + methylmenaquinone 7 [cytosol] => NAD [cytosol] + methymenaquinol 7 [cytosol] + 4 H+ [extracellularC]

163. NADH dehydrogenase (ubiquinone-8 & 3.5 protons), EC 1.6.5.3
   NADH [cytosol] + 4.5 H+ [cytosol] + Ubiquinone-8 [cytosol] => NAD [cytosol] + Ubiquinol-8 [cytosol] + 3.5 H+ [extracellularC]

164. t_Sulfite
   Sulfite [boundary] <=> Sulfite [cytosol]

165. t_Nitrogen
   N2 [boundary] <=> N2 [cytosol]